# Tyrosine metabolism - Sphingomonas suaedae
KEGG pathway ssua00350
Organism: Sphingomonas suaedae (Prokaryotes > Bacteria > Alphaproteobacteria > Sphingomonas)
Derived from the reference map by orthology, which does not show that the pathway is active here.
Class: Metabolism > Amino acid metabolism

Tyrosine degradation, tyrosine => homogentisate (module M00044, partly present):
1. L-Tyrosine <=> 3-(4-Hydroxyphenyl)pyruvate. L-Tyrosine + 2-Oxoglutarate <=> 3-(4-Hydroxyphenyl)pyruvate + L-Glutamate (R00734, EC 2.6.1.1, 2.6.1.9). Catalysed by aspartate aminotransferase: FPZ54_14335; histidinol-phosphate aminotransferase: FPZ54_15545.
2. 3-(4-Hydroxyphenyl)pyruvate => Homogentisate. 3-(4-Hydroxyphenyl)pyruvate + Oxygen <=> Homogentisate + CO2 (R02521, EC 1.13.11.27). Catalysed by 4-hydroxyphenylpyruvate dioxygenase: hppD (FPZ54_09425).
3. Homogentisate => 4-Maleylacetoacetate. Homogentisate + Oxygen <=> 4-Maleylacetoacetate (R02519, EC 1.13.11.5). Catalysed by homogentisate 1,2-dioxygenase: FPZ54_09430.
4. 4-Maleylacetoacetate <=> 4-Fumarylacetoacetate (R03181, EC 5.2.1.2). Catalysed by maleylacetoacetate isomerase: maiA (FPZ54_15190).
5. 4-Fumarylacetoacetate => Acetoacetate + Fumarate. Acetoacetate + Fumarate <=> 4-Fumarylacetoacetate + H2O (R01364, EC 3.7.1.2). Catalysed by fumarylacetoacetate (FAA) hydrolase: FPZ54_17310, FPZ54_17760.

Further reactions:
2-Hydroxy-5-carboxymethylmuconate semialdehyde <=> 5-Carboxymethyl-2-hydroxymuconate. 2-Hydroxy-5-carboxymethylmuconate semialdehyde + NAD+ + H2O <=> 5-Carboxymethyl-2-hydroxymuconate + NADH + H+ (R04418, EC 1.1.1.312). Catalysed by 2-hydroxy-4-carboxymuconate semialdehyde hemiacetal dehydrogenase: FPZ54_06140.
4-Hydroxyphenylacetate => 3,4-Dihydroxyphenylacetate. 4-Hydroxyphenylacetate + Oxygen + NADH + H+ <=> 3,4-Dihydroxyphenylacetate + NAD+ + H2O (R02698, EC 1.14.14.9). Catalysed by flavin reductase (NADH): FPZ54_03500.
2-Hydroxy-5-carboxymethylmuconate semialdehyde <=> 5-Carboxymethyl-2-hydroxymuconate. 2-Hydroxy-5-carboxymethylmuconate semialdehyde + NADP+ + H2O <=> 5-Carboxymethyl-2-hydroxymuconate + NADPH + H+ (R04419, EC 1.1.1.312). Catalysed by 2-hydroxy-4-carboxymuconate semialdehyde hemiacetal dehydrogenase: FPZ54_06140.
2,4-Dihydroxyhept-2-enedioate => Succinate semialdehyde. Succinate semialdehyde + Pyruvate <=> 2,4-Dihydroxyhept-2-enedioate (R01647, EC 4.1.2.52). Catalysed by 4-hydroxy-2-oxoheptanedioate aldolase: FPZ54_17950.
Succinate semialdehyde => Succinate. Succinate semialdehyde + NAD+ + H2O <=> Succinate + NADH + H+ (R00713, EC 1.2.1.16). Catalysed by succinate-semialdehyde dehydrogenase / glutarate-semialdehyde dehydrogenase: FPZ54_08445.
Succinate semialdehyde => Succinate. Succinate semialdehyde + NADP+ + H2O <=> Succinate + NADPH + H+ (R00714, EC 1.2.1.16, 1.2.1.79). Catalysed by succinate-semialdehyde dehydrogenase / glutarate-semialdehyde dehydrogenase: FPZ54_08445.
3-Hydroxyphenylacetate => 3,4-Dihydroxyphenylacetate. 3-Hydroxyphenylacetate + Oxygen + NADH + H+ <=> 3,4-Dihydroxyphenylacetate + NAD+ + H2O (R03299, EC 1.14.14.9). Catalysed by flavin reductase (NADH): FPZ54_03500.
3,4-Dihydroxyphenylethyleneglycol <=> 3,4-Dihydroxymandelaldehyde. 3,4-Dihydroxyphenylethyleneglycol + NAD+ <=> 3,4-Dihydroxymandelaldehyde + NADH + H+ (R04880, EC 1.1.1.1). Catalysed by S-(hydroxymethyl)glutathione dehydrogenase / alcohol dehydrogenase: FPZ54_12120, FPZ54_19050; alcohol dehydrogenase, propanol-preferring: adhP (FPZ54_09065).
